Organism: Zea mays CML103
Source: MaizeGDB_E2P2_CML103 E2P2 pathway table (computationally predicted pathway/genome database)

Steps:
1. a tRNAglu + L-glutamate + ATP => an L-glutamyl-[tRNAGlu] + diphosphate + AMP (EC 6.1.1.17)
   enzyme: glutamate--tRNA ligase, encoded by Zm00021ab003670, Zm00021ab206900, Zm00021ab211340, Zm00021ab214870, Zm00021ab233310, Zm00021ab343550, Zm00021ab408220, Zm00021ab408250, Zm00021ab408280, Zm00021ab408320, Zm00021ab408350, Zm00021ab408380, Zm00021ab408410, Zm00021ab408420, Zm00021ab408470, Zm00021ab408510, Zm00021ab408550, Zm00021ab409700, Zm00021ab447960, Zm00021ab448020
2. an L-glutamyl-[tRNAGlu] + NADPH + H+ => (S)-4-amino-5-oxopentanoate + NADP+ + a tRNAglu (EC 1.2.1.70)
   enzyme: glutamyl-tRNA reductase, encoded by Zm00021ab044610, Zm00021ab223750, Zm00021ab439500
3. (S)-4-amino-5-oxopentanoate => 5-aminolevulinate (EC 5.4.3.8)
   enzyme: glutamate-1-semialdehyde 2,1-aminomutase, encoded by Zm00021ab295920
4. 2 5-aminolevulinate => H+ + 2 H2O + porphobilinogen (EC 4.2.1.24)
   enzyme: porphobilinogen synthase, encoded by Zm00021ab230090
5. 4 porphobilinogen + H2O => preuroporphyrinogen + 4 ammonium (EC 2.5.1.61)
   enzyme: hydroxymethylbilane synthase, encoded by Zm00021ab210330, Zm00021ab235850
6. preuroporphyrinogen => uroporphyrinogen-III + H2O (EC 4.2.1.75)
   enzyme: uroporphyrinogen-III synthase, encoded by Zm00021ab006920
7. uroporphyrinogen-III + 4 H+ => coproporphyrinogen III + 4 CO2 (EC 4.1.1.37)
   enzyme: uroporphyrinogen decarboxylase, encoded by Zm00021ab016200, Zm00021ab052690, Zm00021ab100780, Zm00021ab104060, Zm00021ab107040, Zm00021ab161580, Zm00021ab203260, Zm00021ab364890, Zm00021ab364900, Zm00021ab433520, Zm00021ab447360
8. coproporphyrinogen III + dioxygen + 2 H+ => protoporphyrinogen IX + 2 CO2 + 2 H2O (EC 1.3.3.3)
   enzyme: coproporphyrinogen oxidase, encoded by Zm00021ab071310, Zm00021ab438200
9. protoporphyrinogen IX + 3 dioxygen => protoporphyrin IX + 3 hydrogen peroxide (EC 1.3.3.4)
   enzyme: protoporphyrinogen oxidase, encoded by Zm00021ab079360, Zm00021ab130530, Zm00021ab338080
10. protoporphyrin IX + Fe2+ => protoheme + 2 H+ (EC 4.98.1.1; location: periplasm (sensu Gram-negative Bacteria), cytosol)
   enzyme: protoporphyrin ferrochelatase, encoded by Zm00021ab097790, Zm00021ab232620, Zm00021ab247620
11. protoheme + (2E,6E)-farnesyl diphosphate + H2O => ferroheme o + diphosphate (EC 2.5.1.141)
   enzyme: heme o synthase, encoded by Zm00021ab005810, Zm00021ab409200
12. S-adenosyl-L-methionine + uroporphyrinogen-III => H+ + S-adenosyl-L-homocysteine + precorrin-1 (EC 2.1.1.107)
   no enzyme is linked to this step in the database
13. S-adenosyl-L-methionine + precorrin-1 => S-adenosyl-L-homocysteine + precorrin-2 (EC 2.1.1.107)
   no enzyme is linked to this step in the database
14. precorrin-2 + NAD+ => 2 H+ + sirohydrochlorin + NADH (EC 1.3.1.76)
   no enzyme is linked to this step in the database
15. sirohydrochlorin + Fe2+ => 2 H+ + siroheme (EC 4.99.1.4)
   enzyme: sirohydrochlorin ferrochelatase, encoded by Zm00021ab072830, Zm00021ab085260

Genes (51): Zm00021ab003670, Zm00021ab206900, Zm00021ab211340, Zm00021ab214870, Zm00021ab233310, Zm00021ab343550, Zm00021ab408220, Zm00021ab408250, Zm00021ab408280, Zm00021ab408320, Zm00021ab408350, Zm00021ab408380, Zm00021ab408410, Zm00021ab408420, Zm00021ab408470, Zm00021ab408510, Zm00021ab408550, Zm00021ab409700, Zm00021ab447960, Zm00021ab448020, Zm00021ab044610, Zm00021ab223750, Zm00021ab439500, Zm00021ab295920, Zm00021ab230090, Zm00021ab210330, Zm00021ab235850, Zm00021ab006920, Zm00021ab016200, Zm00021ab052690, Zm00021ab100780, Zm00021ab104060, Zm00021ab107040, Zm00021ab161580, Zm00021ab203260, Zm00021ab364890, Zm00021ab364900, Zm00021ab433520, Zm00021ab447360, Zm00021ab071310, Zm00021ab438200, Zm00021ab079360, Zm00021ab130530, Zm00021ab338080, Zm00021ab097790, Zm00021ab232620, Zm00021ab247620, Zm00021ab005810, Zm00021ab409200, Zm00021ab072830, Zm00021ab085260

Pathway name: superpathway of proto- and siroheme biosynthesis

Identifier: PWYQT-62
Pathway class: Heme Biosynthesis
Sub-pathways: siroheme biosynthesis; tetrapyrrole biosynthesis I (from glutamate)
Evidence in the reference record: experimental
References: PMID 9006913, 17416636, 8982084, 8953249, 15545265

Summary (from the reference record of this pathway):
General background: Heme (protoheme, heme b) is an iron-containing prosthetic group found in many essential proteins including cytochromes and heme-containing globins. It is a porphyrin member of the cyclic tetrapyrroles and biosynthesized as protoheme. Siroheme is an iron-containing isobacteriochlorin, and constitutes a modified tetrapyrrole similar in structure to both heme and chlorophyll. 

About the pathway: Siroheme biosynthesis starts by the same route as other tetrapyrroles, i.e. L-glutamate and branches out on the intermediate uroporphyrinogen-III. Methylation of uroporphyrinogen-III directs it toward siroheme biosynthesis, a heme-like prosthetic group that is found in only two but indispensable plant enzymes, sulfite and nitrite reductases [PMID 9006913]. On the other side decarboxylation of uroporphyrinogen-III results in heme b biosynthesis I (aerobic) [PMID 17416636].

A second branch point at protoporphyrin IX leads to heme biosynthesis. Two enzymes at that branchpoint, i.e. ferrochelatase [PMID 17416636] and Mg-chelatase decide whether protoporphyrin IX is channeled towards Mg-containing chlorophyllides or Fe-containing hemes.

Two more enzymes involved in the heme biosynthesis have been characterized in Arabidopsis thaliana so far. Coproporphyrinogen III oxidase, which forms protoporphyrinogen IX by oxidative decarboxylation and protoporphyrinogen oxidase generating protoporphyrin IX the aforementioned branchpoint compound of the pathway [PMID 8982084].

For siroheme synthesis, methylation occurs at positions 2 and 7, forming dihydrosirohydrochlorin (also known as precorrin-2) [PMID 8953249] [PMID 9006913].

The second step of the three step pathway to siroheme, the oxidation of precorrin-2 to sirohydrochlorin is catalyzed by precorrin-2 dehydrogenase, an enzyme that has not yet been characterized in plants. The final step, the chalation of ferrous iron to sirohydrochlorin forming siroheme is catalyzed by sirohydrochlorin ferrochelatase possessing an integral Fe-S center which has been discussed as indication to the close association with the metabolism of sulfur and iron [PMID 15545265].
